Chromatin organisation > post-translational histone modification > histone arginine methylation
Gossypium hirsutum, MapMan bin assignment (PLAZA 5.0)

Identifier: 12.3.4
Parent bin: Chromatin organisation > post-translational histone modification
Child terms with annotated genes: Chromatin organisation > post-translational histone modification > histone arginine methylation > histone methylase (PRMT1) (6); Chromatin organisation > post-translational histone modification > histone arginine methylation > histone methylase (PRMT4) (6); Chromatin organisation > post-translational histone modification > histone arginine methylation > TDRD3-TOP3B methyl-arginine reader complex (4)

Chromatin organisation > post-translational histone modification > histone arginine methylation > histone methylase (PRMT1) (6):
- Gohir.A05G028900
- Gohir.A06G071100
- Gohir.D01G144700
- Gohir.D06G069800
- Gohir.D07G106300
- Gohir.D11G158000

Chromatin organisation > post-translational histone modification > histone arginine methylation > histone methylase (PRMT4) (6):
Gohir.D09G061400, Gohir.D10G170500, Gohir.A09G062500, Gohir.A09G239000, Gohir.D09G239900, Gohir.A10G164200

Chromatin organisation > post-translational histone modification > histone arginine methylation > TDRD3-TOP3B methyl-arginine reader complex (4):
- Gohir.A06G059800
- Gohir.A10G131800
- Gohir.D06G058000
- Gohir.D10G135200
